Phytoene biosynthesis in Micromonospora pisi

Class: Carotenoid biosynthesis. Proteins placed by automatic annotation (unreviewed entries).

Other members. Genes: BDK92_2251 (A0A495JHA1), BDK92_3358 (A0A495JKZ8)
